MapMan bin: Chromatin organisation > histone chaperone activities > CAF1 histone chaperone complex
Species: Beta vulgaris subsp. vulgaris
Database: MapMan bin assignment (MapMan store resource 534)
Identifier: 12.2.1
Parent bin: Chromatin organisation > histone chaperone activities
Child terms with annotated genes: Chromatin organisation > histone chaperone activities > CAF1 histone chaperone complex > component CAF1a/FAS1 (1); Chromatin organisation > histone chaperone activities > CAF1 histone chaperone complex > component CAF1b/FAS2 (1); Chromatin organisation > histone chaperone activities > CAF1 histone chaperone complex > component CAF1c/MSI (4)

Chromatin organisation > histone chaperone activities > CAF1 histone chaperone complex > component CAF1a/FAS1 (1):
- bv4_074680_aggw

Chromatin organisation > histone chaperone activities > CAF1 histone chaperone complex > component CAF1b/FAS2 (1):
- bv6_132910_cdga

Chromatin organisation > histone chaperone activities > CAF1 histone chaperone complex > component CAF1c/MSI (4):
bv2_034770_fpfd, bv7_176780_srgi, bv9_214050_kqfy, bv_007100_uzfo
